L-isoleucine biosynthesis in Gluconacetobacter takamatsuzukensis

Class: Amino-acid biosynthesis. Proteins placed by automatic annotation (unreviewed entries).

Sub-pathway: L-isoleucine from 2-oxobutanoate
Step 1 of 4: acetolactate synthase (EC 2.2.1.6). Genes: ilvB (HLH27_14885, A0A7W4PQ91), ilvN (HLH27_14890, A0A7W4PTS5)
  2 pyruvate + H(+) = (2S)-2-acetolactate + CO2 [RHEA:25249]
Step 2 of 4: ketol-acid reductoisomerase (NADP(+)) (EC 1.1.1.86); ketol-acid reductoisomerase [NAD(P)(+)] (EC 1.1.1.383). Genes: ilvC (HLH27_14895, A0A7W4KG03)
  (2R)-2,3-dihydroxy-3-methylbutanoate + NADP(+) = (2S)-2-acetolactate + NADPH + H(+) [RHEA:22068]
  (2R,3R)-2,3-dihydroxy-3-methylpentanoate + NADP(+) = (S)-2-ethyl-2-hydroxy-3-oxobutanoate + NADPH + H(+) [RHEA:13493]
Step 3 of 4: dihydroxy-acid dehydratase (EC 4.2.1.9). Genes: ilvD (HLH27_09965, A0A7W4KED1)
  (2R)-2,3-dihydroxy-3-methylbutanoate = 3-methyl-2-oxobutanoate + H2O [RHEA:24809]
  (2R,3R)-2,3-dihydroxy-3-methylpentanoate = (S)-3-methyl-2-oxopentanoate + H2O [RHEA:27694]
Step 4 of 4: branched-chain-amino-acid transaminase (EC 2.6.1.42). Genes: HLH27_09480 (A0A7W4KE59)
  L-leucine + 2-oxoglutarate = 4-methyl-2-oxopentanoate + L-glutamate [RHEA:18321]
  L-isoleucine + 2-oxoglutarate = (S)-3-methyl-2-oxopentanoate + L-glutamate [RHEA:24801]
  L-valine + 2-oxoglutarate = 3-methyl-2-oxobutanoate + L-glutamate [RHEA:24813]
